Organism: Oryza sativa ssp. indica
Source: MapMan bin assignment (PLAZA 5.0)

Genes assigned to this bin (1):
- OsR498G0101802300.01

MapMan bin: Protein modification > phosphorylation > protein serine/threonine phosphatase superfamily > PPP Fe-Zn-dependent phosphatase families > PP6-class phosphatase
Identifier: 18.4.25.1.5
Parent bin: Protein modification > phosphorylation > protein serine/threonine phosphatase superfamily > PPP Fe-Zn-dependent phosphatase families
